A KEGG organism pathway
Organism: Vreelandella neptunia ATCC BAA-805 (Prokaryotes > Bacteria > other Gammaproteobacteria > Vreelandella)
Genes are placed on KEGG's reference pathway by orthology. The organism may not use every step.

## Reactions
Adipyl-CoA => 5-Carboxy-2-pentenoyl-CoA. Adipyl-CoA + FAD <=> 5-Carboxy-2-pentenoyl-CoA + FADH2 (R06943, EC 1.3.99.-). Catalysed by acyl-CoA dehydrogenase: SR894_09800.
5-Carboxy-2-pentenoyl-CoA => (3S)-3-Hydroxyadipyl-CoA. 5-Carboxy-2-pentenoyl-CoA + H2O <=> (3S)-3-Hydroxyadipyl-CoA (R06942, EC 4.2.1.17). Catalysed by 3-hydroxyacyl-CoA dehydrogenase / enoyl-CoA hydratase / 3-hydroxybutyryl-CoA epimerase / enoyl-CoA isomerase: fadB (SR894_12320).
(3S)-3-Hydroxyadipyl-CoA => 3-Oxoadipyl-CoA. (3S)-3-Hydroxyadipyl-CoA + NAD+ <=> 3-Oxoadipyl-CoA + NADH + H+ (R06941, EC 1.1.1.35). Catalysed by 3-hydroxyacyl-CoA dehydrogenase / enoyl-CoA hydratase / 3-hydroxybutyryl-CoA epimerase / enoyl-CoA isomerase: fadB.

The pathway described above: Caprolactam degradation - Vreelandella neptunia ATCC BAA-805
KEGG pathway hnp00930
Class: Metabolism > Xenobiotics biodegradation and metabolism
